5-phospho-alpha-D-ribose 1-diphosphate biosynthesis in Pseudolactococcus reticulitermitis

Class: Metabolic intermediate biosynthesis. Proteins placed by automatic annotation (unreviewed entries).

Sub-pathway: 5-phospho-alpha-D-ribose 1-diphosphate from D-ribose 5-phosphate (route I)
Step 1 of 1: ribose-phosphate diphosphokinase (EC 2.7.6.1). Genes: prs (RsY01_790, A0A224XB80), prs (RsY01_1316, A0A224XDK2)
  D-ribose 5-phosphate + ATP = 5-phospho-alpha-D-ribose 1-diphosphate + AMP + H(+) [RHEA:15609]

Not placed at a step:
Member: phosphopentomutase (EC 5.4.2.7). Genes: deoB (RsY01_101, A0A224X950)
  2-deoxy-alpha-D-ribose 1-phosphate = 2-deoxy-D-ribose 5-phosphate [RHEA:27658]
  alpha-D-ribose 1-phosphate = D-ribose 5-phosphate [RHEA:18793]
